Methylglyoxal degradation in Penelope pileata

Class: Secondary metabolite metabolism. Proteins placed by automatic annotation (unreviewed entries).

Sub-pathway: (R)-lactate from methylglyoxal
Step 1 of 2: lactoylglutathione lyase (EC 4.4.1.5). Genes: Glo1 (PENPIL_R10798, A0A851NZ86)
  (R)-S-lactoylglutathione = methylglyoxal + glutathione [RHEA:19069]
